Organism: Vulpes vulpes. Proteins placed by automatic annotation (unreviewed entries).

Sub-pathway: alpha-D-mannose 1-phosphate from D-fructose 6-phosphate
Step 1 of 2: mannose-6-phosphate isomerase (EC 5.3.1.8). Genes: MPI (A0A3Q7RFW6)
  D-mannose 6-phosphate = D-fructose 6-phosphate [RHEA:12356]
Step 2 of 2: phosphomannomutase (EC 5.4.2.8). Genes: PMM2 (A0A3Q7SQB7), PMM1 (A0A3Q7T851)
  alpha-D-mannose 1-phosphate = D-mannose 6-phosphate [RHEA:11140]

Sub-pathway: GDP-alpha-D-mannose from alpha-D-mannose 1-phosphate (GTP route)
Step 1 of 1: mannose-1-phosphate guanylyltransferase (EC 2.7.7.13). Genes: GMPPB (A0A3Q7RCZ3)
  alpha-D-mannose 1-phosphate + GTP + H(+) = GDP-alpha-D-mannose + diphosphate [RHEA:15229]

Pathway: GDP-alpha-D-mannose biosynthesis (nucleotide-sugar biosynthesis) in Vulpes vulpes.
